Type IX secretion/gliding motility system: orthologous groups in bacteria and archaea

Protein families (COGs) that take part:

- PorK (COG6063): Type IX secretion system/gliding motility periplasmic component PorK/GldK, forms PorK-PorN ring. Category: Cell motility, Intracellular trafficking, secretion, and vesicular transport. Found in 157 of 2296 genomes (most in Bacteroidota 157). PMID:19966289;32752268
- PorL (COG6064): Type IX secretion system/gliding motility motor stator component PorL/GldL. Category: Cell motility, Intracellular trafficking, secretion, and vesicular transport. Found in 177 of 2296 genomes (most in Bacteroidota 176, Myxococcota 1). PMID:19966289;32752268;35446127. PDB 7SAT
- PorM (COG6065): Type IX secretion system/gliding motility motor rotor component PorM/GldM. Category: Cell motility, Intracellular trafficking, secretion, and vesicular transport. Found in 176 of 2296 genomes (most in Bacteroidota 176). PMID:19966289;32752268;35446127. PDB 7SAT
- PorN (COG6066): Type IX secretion system/gliding motility periplasmic component PorN/GldN, forms PorK-PorN ring. Category: Cell motility, Intracellular trafficking, secretion, and vesicular transport. Found in 176 of 2296 genomes (most in Bacteroidota 176). PMID:19966289;32752268. PDB 7PVH
- PorP (COG6067): Outer membrane porin, includes type IX secretion system component PorP/SprF. Category: Intracellular trafficking, secretion, and vesicular transport. Found in 176 of 2296 genomes (most in Bacteroidota 171, Other_Bacteria 4, Gammaproteobacteria 1). PMID:32752268
- PorQ (COG6068): Type IX secretion system outer membrane component PorQ. Category: Intracellular trafficking, secretion, and vesicular transport. Found in 134 of 2296 genomes (most in Bacteroidota 119, Other_Bacteria 12, Spirochaetota 2, Chlorobiota 1). PMID:32752268
- PorT (COG6069): Type IX secretion system outer membrane porin PorT/SprT, contains beta-barrel domain. Category: Intracellular trafficking, secretion, and vesicular transport. Found in 205 of 2296 genomes (most in Bacteroidota 186, Other_Bacteria 9, Spirochaetota 4, Myxococcota 3). PMID:32752268
- PorU (COG6070): Type IX secretion system sortase component PorU. Category: Intracellular trafficking, secretion, and vesicular transport. Found in 137 of 2296 genomes (most in Bacteroidota 123, Other_Bacteria 11, Chlorobiota 1, Gammaproteobacteria 1). PMID:32752268. PDB 6ZA2
- PorV (COG6071): Type IX secretion system outer membrane component PorV/LptO. Category: Intracellular trafficking, secretion, and vesicular transport. Found in 194 of 2296 genomes (most in Bacteroidota 176, Other_Bacteria 17, Chlorobiota 1). PMID:28821836;32752268. PDB 6H3I
- PorW (COG6072): Type IX secretion system component PorW/SprE, contains TPR repeats. Category: Intracellular trafficking, secretion, and vesicular transport. Found in 131 of 2296 genomes (most in Bacteroidota 131). PMID:32752268
- Plug (COG6074): Type IX secretion system periplasmic plug component. Category: Intracellular trafficking, secretion, and vesicular transport. Found in 176 of 2296 genomes (most in Bacteroidota 170, Other_Bacteria 6). PMID:32752268. PDB 6H3J
- PorX (COG6076): Response regulator PorX of type IX secretion system, combines REC and PglZ domains. Category: Signal transduction mechanisms, Intracellular trafficking, secretion, and vesicular transport. Found in 191 of 2296 genomes (most in Bacteroidota 176, Other_Bacteria 14, Chlorobiota 1). PMID:16740923;36464236;38503809. PDB 7PVA
- SprA (COG6073): Type IX secretion system outer membrane translocon component Sov/SprA. Category: Intracellular trafficking, secretion, and vesicular transport. Found in 192 of 2296 genomes (most in Bacteroidota 172, Other_Bacteria 18, Chlorobiota 1, Spirochaetota 1). PMID:30405243;32752268. PDB 6H3J
- SprB (COG6075): Cell surface protein, contains SprB repeat of type IX secretion system. Category: Intracellular trafficking, secretion, and vesicular transport. Found in 137 of 2296 genomes (most in Bacteroidota 128, Gammaproteobacteria 3, Myxococcota 2, Bdellovibrionota 1). PMID:18281397;31262839;38517170
- CTD-A (COG6083): Type IX system secreted protein, contains C-terminal sorting domain type A. Category: Intracellular trafficking, secretion, and vesicular transport. Found in 223 of 2296 genomes (most in Bacteroidota 177, Other_Bacteria 23, Cyanobacteriota 7, Spirochaetota 3). PMID:28396348
- CTD-B (COG6085): Type IX system secreted protein, contains C-terminal sorting domain type B. Category: Intracellular trafficking, secretion, and vesicular transport. Found in 183 of 2296 genomes (most in Bacteroidota 168, Other_Bacteria 5, Bacilli 3, Clostridia 2). PMID:27005013;28396348. PDB 5HFS
- CTD-C (COG6086): Type IX system secreted protein, contains C-terminal sorting domain type C. Category: Intracellular trafficking, secretion, and vesicular transport. Found in 27 of 2296 genomes (most in Bacteroidota 27). PMID:24363341;27005013;28396348
